# Teichoic acid biosynthesis - Novosphingobium resinovorum
KEGG pathway nre00552
Organism: Novosphingobium resinovorum (Prokaryotes > Bacteria > Alphaproteobacteria > Novosphingobium)
Derived from the reference map by orthology, which does not show that the pathway is active here.
Class: Metabolism > Glycan biosynthesis and metabolism

[Reactions]
di-trans,poly-cis-Undecaprenyl diphosphate => di-trans,poly-cis-Undecaprenyl phosphate. di-trans,poly-cis-Undecaprenyl diphosphate + H2O <=> di-trans,poly-cis-Undecaprenyl phosphate + Orthophosphate (R05627, EC 3.6.1.27). Catalysed by undecaprenyl-diphosphatase: BES08_10230; undecaprenyl-diphosphatase: BES08_07785.
N-Acetyl-alpha-D-glucosaminyl-diphospho-ditrans,octacis-undecaprenol + UDP-N-acetyl-D-mannosamine => N-Acetyl-beta-D-mannosaminyl-(1->4)-N-acetyl-alpha-D-glucosaminyl-diphospho-ditrans,octacis-undecaprenol. UDP-N-acetyl-D-mannosamine + N-Acetyl-alpha-D-glucosaminyl-diphospho-ditrans,octacis-undecaprenol <=> N-Acetyl-beta-D-mannosaminyl-(1->4)-N-acetyl-alpha-D-glucosaminyl-diphospho-ditrans,octacis-undecaprenol + UDP (R06129, EC 2.4.1.187). Catalysed by N-acetylglucosaminyldiphosphoundecaprenol N-acetyl-beta-D-mannosaminyltransferase: BES08_15075.
